Pathway: Base excision repair - Rothia aeria
KEGG pathway raj03410
Organism: Rothia aeria (Prokaryotes > Bacteria > Actinomycetota > Rothia)
Genes are placed on KEGG's reference pathway by orthology. The organism may not use every step.
Class: Genetic Information Processing > Replication and repair

[Genes]
RA11412_0902: endonuclease III [K10773; EC 3.2.2.-, 4.2.99.18]
RA11412_0724: A/G-specific adenine glycosylase [K03575; EC 3.2.2.31]
RA11412_2080: formamidopyrimidine-DNA glycosylase [K10563; EC 3.2.2.23, 4.2.99.18]
RA11412_2047: formamidopyrimidine-DNA glycosylase [K05522; EC 3.2.2.-, 4.2.99.18]
RA11412_1351: DNA-3-methyladenine glycosylase [K01246; EC 3.2.2.20]
RA11412_0678: exodeoxyribonuclease III [K01142; EC 3.1.11.2]
RA11412_1018: exodeoxyribonuclease III [K01142; EC 3.1.11.2]
RA11412_1180: DNA ligase [K01972; EC 6.5.1.2]
